Organism: Glycine max
Source: MapMan bin assignment (MapMan store resource 533)

Genes assigned to this bin (2):
- LOC100306361 (uncharacterized LOC100306361)
- LOC100792186 (40S ribosomal protein S15a-5)

MapMan bin: Protein biosynthesis > organelle machinery > mitochondrial ribosome biogenesis > small ribosomal subunit proteome > component uS8m
Identifier: 17.6.1.3.7
Parent bin: Protein biosynthesis > organelle machinery > mitochondrial ribosome biogenesis > small ribosomal subunit proteome
